Slfn5
Organism: Rattus norvegicus (translated from human by orthology)
Identifier: A0A096MK60

Regulation collected from pathway and interaction resources:
1. A0A0G2JSI8 regulates transcription of Slfn5 [HTRIdb; PMID 20610535]
2. Foxp3 regulates transcription of Slfn5 [HTRIdb; PMID 20554955]